# Cellular respiration > oxidative phosphorylation > ATP synthase complex > assembly > chaperone (ATP11)

Organism: Phyllostachys edulis
Source: MapMan bin assignment (PLAZA 5.0)

Genes assigned to this bin (1):
- PH02Gene39548

Identifier: 2.4.6.3.2
Parent bin: Cellular respiration > oxidative phosphorylation > ATP synthase complex > assembly
